L-phenylalanine biosynthesis in [Brevibacterium] flavum

Class: Amino-acid biosynthesis. Proteins placed by automatic annotation (unreviewed entries).

Sub-pathway: phenylpyruvate from prephenate
Step 1 of 1: prephenate dehydratase (EC 4.2.1.51). Genes: pheA (YH66_14520, A0A0F6Z760)
  prephenate + H(+) = 3-phenylpyruvate + CO2 + H2O [RHEA:21648]
